Organism: Gossypium hirsutum
Source: MapMan bin assignment (PLAZA 5.0)

Genes assigned to this bin (6):
Gohir.D13G096300, Gohir.D04G116600, Gohir.A09G160400, Gohir.D09G156000, Gohir.A04G077400, Gohir.A13G076000

MapMan bin: RNA processing > messenger ribonucleoparticle (mRNP) export > TREX/THO mRNP trafficking complex > UAP56-associated mRNA export factor (MOS11)
Identifier: 16.10.1.4
Parent bin: RNA processing > messenger ribonucleoparticle (mRNP) export > TREX/THO mRNP trafficking complex
